Pathway: Folate biosynthesis - Rhizobium etli bv. mimosae Mim1
KEGG pathway rel00790
Organism: Rhizobium etli bv. mimosae Mim1 (Prokaryotes > Bacteria > Alphaproteobacteria > Rhizobium)
Projected from a reference pathway through KEGG orthologs, so not all of it need apply to this organism.
Class: Metabolism > Metabolism of cofactors and vitamins

[Tetrahydrofolate biosynthesis, GTP => THF (module M00126, complete in this genome)]
Step 1: GTP => Formamidopyrimidine nucleoside triphosphate. GTP + H2O <=> Formamidopyrimidine nucleoside triphosphate (R00428, EC 3.5.4.16). Catalysed by GTP cyclohydrolase IA: folE (REMIM1_CH02210).
Step 2: Formamidopyrimidine nucleoside triphosphate => 2,5-Diaminopyrimidine nucleoside triphosphate. Formamidopyrimidine nucleoside triphosphate + H2O <=> 2,5-Diaminopyrimidine nucleoside triphosphate + Formate (R05046, EC 3.5.4.16). Catalysed by GTP cyclohydrolase IA: folE.
Step 3: 2,5-Diaminopyrimidine nucleoside triphosphate <=> 2,5-Diamino-6-(5'-triphosphoryl-3',4'-trihydroxy-2'-oxopentyl)-amino-4-oxopyrimidine (R05048, EC 3.5.4.16). Catalysed by GTP cyclohydrolase IA: folE.
Step 4: 2,5-Diamino-6-(5'-triphosphoryl-3',4'-trihydroxy-2'-oxopentyl)-amino-4-oxopyrimidine => 7,8-Dihydroneopterin 3'-triphosphate. 7,8-Dihydroneopterin 3'-triphosphate + H2O <=> 2,5-Diamino-6-(5'-triphosphoryl-3',4'-trihydroxy-2'-oxopentyl)-amino-4-oxopyrimidine (R04639, EC 3.5.4.16). Catalysed by GTP cyclohydrolase IA: folE.
Step 5: 7,8-Dihydroneopterin 3'-triphosphate => Dihydroneopterin phosphate. Reaction R04638. No gene is listed for this step.
Step 6: Dihydroneopterin phosphate => 7,8-Dihydroneopterin. Reaction R04621. No gene is listed for this step.
- Alternative to steps 5-6: 7,8-Dihydroneopterin 3'-triphosphate => 7,8-Dihydroneopterin. 7,8-Dihydroneopterin 3'-triphosphate + 3 H2O <=> 7,8-Dihydroneopterin + 3 Orthophosphate (R04620, EC 3.1.3.1). Catalysed by alkaline phosphatase: REMIM1_CH04216.
Step 7: 7,8-Dihydroneopterin => 6-(Hydroxymethyl)-7,8-dihydropterin. 7,8-Dihydroneopterin <=> Glycolaldehyde + 6-(Hydroxymethyl)-7,8-dihydropterin (R03504, EC 4.1.2.25). Catalysed by 7,8-dihydroneopterin aldolase/epimerase/oxygenase: folB (REMIM1_CH02346).
Step 8: 6-(Hydroxymethyl)-7,8-dihydropterin => 6-Hydroxymethyl-7,8-dihydropterin diphosphate. ATP + 6-(Hydroxymethyl)-7,8-dihydropterin <=> AMP + 6-Hydroxymethyl-7,8-dihydropterin diphosphate (R03503, EC 2.7.6.3). Catalysed by 2-amino-4-hydroxy-6-hydroxymethyldihydropteridine diphosphokinase: folK (REMIM1_CH02345).
Step 9: From the product of step 7: 6-(Hydroxymethyl)-7,8-dihydropterin => Dihydropteroate. 6-(Hydroxymethyl)-7,8-dihydropterin + 4-Aminobenzoate <=> Dihydropteroate + H2O (R03066, EC 2.5.1.15). Catalysed by dihydropteroate synthase: folP (REMIM1_CH02347).
Step 10: From the product of step 8: 6-Hydroxymethyl-7,8-dihydropterin diphosphate => Dihydropteroate. 6-Hydroxymethyl-7,8-dihydropterin diphosphate + 4-Aminobenzoate <=> Diphosphate + Dihydropteroate (R03067, EC 2.5.1.15). Catalysed by dihydropteroate synthase: folP.
Step 11: Dihydropteroate => Dihydrofolate. ATP + Dihydropteroate + L-Glutamate <=> ADP + Orthophosphate + Dihydrofolate (R02237, EC 6.3.2.12, 6.3.2.17). Catalysed by dihydrofolate synthase / folylpolyglutamate synthase: folC (REMIM1_CH00024).
Step 12: Dihydrofolate <=> Tetrahydrofolate. Tetrahydrofolate + NAD+ <=> Dihydrofolate + NADH + H+ (R00936, EC 1.5.1.3). Catalysed by dihydrofolate reductase: folA (REMIM1_CH02841). Alternatively: Tetrahydrofolate + NADP+ <=> Dihydrofolate + NADPH + H+ (R00939, EC 1.5.1.3). Catalysed by dihydrofolate reductase: folA.

[PreQ1 biosynthesis, GTP => 7-Aminomethyl-7-deazaguanine (module M00988, complete in this genome)]
Step 1: GTP => Formamidopyrimidine nucleoside triphosphate. Reaction R00428 (folE), as in step 1 of module M00126.
Step 2: Formamidopyrimidine nucleoside triphosphate => 2,5-Diaminopyrimidine nucleoside triphosphate. Reaction R05046 (folE), as in step 2 of module M00126.
Step 3: 2,5-Diaminopyrimidine nucleoside triphosphate => 2,5-Diamino-6-(5'-triphosphoryl-3',4'-trihydroxy-2'-oxopentyl)-amino-4-oxopyrimidine. Reaction R05048 (folE), as in step 3 of module M00126.
Step 4: 2,5-Diamino-6-(5'-triphosphoryl-3',4'-trihydroxy-2'-oxopentyl)-amino-4-oxopyrimidine => 7,8-Dihydroneopterin 3'-triphosphate. Reaction R04639 (folE), as in step 4 of module M00126.
Step 5: 7,8-Dihydroneopterin 3'-triphosphate => 6-Carboxy-5,6,7,8-tetrahydropterin. 7,8-Dihydroneopterin 3'-triphosphate + H2O <=> 6-Carboxy-5,6,7,8-tetrahydropterin + Acetaldehyde + Triphosphate (R09959, EC 4.1.2.50). Catalysed by 6-pyruvoyltetrahydropterin/6-carboxytetrahydropterin synthase: queD (REMIM1_CH03790).
Step 6: 6-Carboxy-5,6,7,8-tetrahydropterin => 7-Carboxy-7-carbaguanine. 6-Carboxy-5,6,7,8-tetrahydropterin <=> 7-Carboxy-7-carbaguanine + Ammonia (R10002, EC 4.3.99.3). Catalysed by 7-carboxy-7-deazaguanine synthase: queE (REMIM1_CH03791).
Step 7: 7-Carboxy-7-carbaguanine => 7-Cyano-7-carbaguanine. 2 ATP + Ammonia + 7-Carboxy-7-carbaguanine <=> 2 AMP + 2 Diphosphate + 7-Cyano-7-carbaguanine (R09978, EC 6.3.4.20). Catalysed by 7-cyano-7-deazaguanine synthase: queC (REMIM1_CH03789).
Step 8: 7-Cyano-7-carbaguanine => 7-Aminomethyl-7-carbaguanine. 7-Aminomethyl-7-carbaguanine + 2 NADP+ <=> 7-Cyano-7-carbaguanine + 2 NADPH + 2 H+ (R07605, EC 1.7.1.13). Catalysed by 7-cyano-7-deazaguanine reductase: queF (REMIM1_CH03116).

[Molybdenum cofactor biosynthesis, GTP => molybdenum cofactor (module M00880, complete in this genome)]
Step 1: GTP => (8S)-3',8-Cyclo-7,8-dihydroguanosine 5'-triphosphate. GTP + S-Adenosyl-L-methionine + Reduced acceptor <=> (8S)-3',8-Cyclo-7,8-dihydroguanosine 5'-triphosphate + 5'-Deoxyadenosine + L-Methionine + Acceptor (R09394, EC 4.1.99.22). Catalysed by GTP 3',8-cyclase: moaA (REMIM1_CH02408).
Step 2: (8S)-3',8-Cyclo-7,8-dihydroguanosine 5'-triphosphate => Precursor Z. (8S)-3',8-Cyclo-7,8-dihydroguanosine 5'-triphosphate + H2O <=> Precursor Z + Diphosphate (R11372, EC 4.6.1.17). Catalysed by cyclic pyranopterin monophosphate synthase: moaC (REMIM1_CH02186).
Step 3: Precursor Z => Molybdopterin. Precursor Z + 2 Thiocarboxy-[sulfur-carrier protein] <=> Molybdopterin + 2 Sulfur-carrier protein (R09395, EC 2.8.1.12). Catalysed by molybdopterin synthase catalytic subunit: moaE (REMIM1_CH01489).
Step 4: Molybdopterin => Adenylated molybdopterin. ATP + Molybdopterin <=> Diphosphate + Adenylated molybdopterin (R09726, EC 2.7.7.75). Catalysed by molybdopterin adenylyltransferase: moaB (REMIM1_CH00886).
Step 5: Adenylated molybdopterin => Molybdoenzyme molybdenum cofactor. Adenylated molybdopterin + Molybdate <=> Molybdoenzyme molybdenum cofactor + AMP + H2O (R09735, EC 2.10.1.1). Catalysed by molybdopterin molybdotransferase: moeA (REMIM1_CH02187).

[Further reactions]
- GTP => 2,5-Diamino-6-(5-phospho-D-ribosylamino)pyrimidin-4(3H)-one. GTP + 4 H2O <=> Formate + 2,5-Diamino-6-(5-phospho-D-ribosylamino)pyrimidin-4(3H)-one + 2 Orthophosphate (R00425, EC 3.5.4.25). Catalysed by 3,4-dihydroxy 2-butanone 4-phosphate synthase / GTP cyclohydrolase II: ribBA (REMIM1_CH00950).
- 7,8-Dihydroneopterin 3'-triphosphate => 6-Pyruvoyltetrahydropterin. 7,8-Dihydroneopterin 3'-triphosphate <=> 6-Pyruvoyltetrahydropterin + Triphosphate (R04286, EC 4.2.3.12). Catalysed by 6-pyruvoyltetrahydropterin/6-carboxytetrahydropterin synthase: queD.
- 7,8-Dihydroneopterin => 7,8-Dihydroxanthopterin. 7,8-Dihydroneopterin + Oxygen <=> 7,8-Dihydroxanthopterin + Formate + Glycolaldehyde (R11037, EC 1.13.11.81). Catalysed by 7,8-dihydroneopterin aldolase/epimerase/oxygenase: folB.
- 7,8-Dihydroneopterin <=> 7,8-Dihydromonapterin (R11073, EC 5.1.99.8). Catalysed by 7,8-dihydroneopterin aldolase/epimerase/oxygenase: folB.
- Dihydrofolate <=> Folate. Dihydrofolate + NAD+ <=> Folate + NADH + H+ (R02235, EC 1.5.1.3). Catalysed by dihydrofolate reductase: folA.
- Folate => Tetrahydrofolate. Tetrahydrofolate + 2 NAD+ <=> Folate + 2 NADH + 2 H+ (R00937, EC 1.5.1.3). Catalysed by dihydrofolate reductase: folA.
- Tetrahydrofolate <=> THF-L-glutamate. ATP + Tetrahydrofolate + L-Glutamate <=> ADP + Orthophosphate + THF-L-glutamate (R00942, EC 6.3.2.17). Catalysed by dihydrofolate synthase / folylpolyglutamate synthase: folC.
- Folate => Tetrahydrofolate. Tetrahydrofolate + 2 NADP+ <=> Folate + 2 NADPH + 2 H+ (R00940, EC 1.5.1.3). Catalysed by dihydrofolate reductase: folA.
- Dihydrofolate <=> Folate. Dihydrofolate + NADP+ <=> Folate + NADPH + H+ (R02236, EC 1.5.1.3). Catalysed by dihydrofolate reductase: folA.
- Tetrahydrobiopterin => 4a-Hydroxytetrahydrobiopterin. L-Phenylalanine + Tetrahydrobiopterin + Oxygen <=> L-Tyrosine + 4a-Hydroxytetrahydrobiopterin (R07211, EC 1.14.16.1). Catalysed by phenylalanine-4-hydroxylase: phhA (REMIM1_CH01782).
- 4a-Hydroxytetrahydrobiopterin => Dihydrobiopterin. 4a-Hydroxytetrahydrobiopterin <=> Dihydrobiopterin + H2O (R04734, EC 4.2.1.96). Catalysed by 4a-hydroxytetrahydrobiopterin dehydratase: REMIM1_CH04027.
- 7,8-Dihydrobiopterin => Tetrahydrobiopterin. Tetrahydrobiopterin + NADP+ <=> 7,8-Dihydrobiopterin + NADPH + H+ (R11765, EC 1.5.1.3). Catalysed by dihydrofolate reductase: folA.
- Molybdoenzyme molybdenum cofactor => Guanylyl molybdenum cofactor. Molybdoenzyme molybdenum cofactor + GTP <=> Guanylyl molybdenum cofactor + Diphosphate (R11581, EC 2.7.7.77). Catalysed by molybdenum cofactor guanylyltransferase: mobA (REMIM1_CH02421).
- Molybdoenzyme molybdenum cofactor => Cytidylyl molybdenum cofactor. Molybdoenzyme molybdenum cofactor + CTP <=> Cytidylyl molybdenum cofactor + Diphosphate (R11582, EC 2.7.7.76). Catalysed by molybdenum cofactor cytidylyltransferase: REMIM1_PF00266.
- Chorismate => 4-Amino-4-deoxychorismate. Chorismate + L-Glutamine <=> 4-Amino-4-deoxychorismate + L-Glutamate (R01716, EC 2.6.1.85). Catalysed by para-aminobenzoate synthetase component I: REMIM1_CH03621.
- 4-Amino-4-deoxychorismate => 4-Aminobenzoate. 4-Amino-4-deoxychorismate <=> 4-Aminobenzoate + Pyruvate (R05553, EC 4.1.3.38). Catalysed by 4-amino-4-deoxychorismate lyase: REMIM1_CH03622.
- THF-polyglutamate <=> THF-polyglutamate. ATP + THF-polyglutamate(n) + L-Glutamate <=> ADP + Orthophosphate + THF-polyglutamate(n+1) (R04241, EC 6.3.2.17). Catalysed by dihydrofolate synthase / folylpolyglutamate synthase: folC.

[Modules complete in this genome]
- Tetrahydrofolate biosynthesis, GTP => THF (M00126)
- Molybdenum cofactor biosynthesis, GTP => molybdenum cofactor (M00880)
- PreQ1 biosynthesis, GTP => 7-Aminomethyl-7-deazaguanine (M00988)
